One subsystem of 16bestgem Saccharina japonica, a genome-scale metabolic model of Saccharina japonica: 14 reactions and 23 genes.

- S-adenosyl-L-methionine + a cytosine34 in tRNA precursor => S-adenosyl-L-homocysteine + a 5 methylcytosine34 in tRNA precursor + H+ in the cytosol. S-adenosyl-L-methionine:tRNA (cytosine34-C5)-methyltransferase, encoded by (SJ14773) or (SJ02815 and SJ02816) or (SJ20083) or (SJ02815) or (SJ00645) or (SJ02816).
- S-adenosyl-L-methionine + a cytosine40 in tRNA precursor => S-adenosyl-L-homocysteine + a 5 methylcytosine40 in tRNA precursor + H+ in the cytosol. S-adenosyl-L-methionine:tRNA (cytosine-C5)-methyltransferase, encoded by (SJ02815 and SJ02816) or (SJ20083) or (SJ02815) or (SJ00645) or (SJ02816).
- S-adenosyl-L-methionine + a cytosine48 in tRNA => a 5-methylcytosine48 in tRNA + H+ + S-adenosyl-L-homocysteine in the cytosol. S-adenosyl-L-methionine:tRNA (cytosine-C5)-methyltransferase, encoded by (SJ02815 and SJ02816) or (SJ20083) or (SJ02815) or (SJ00645) or (SJ02816).
- S-adenosyl-L-methionine + a cytosine49 in tRNA => S-adenosyl-L-homocysteine + a 5-methylcytosine49 in tRNA + H+ in the cytosol. S-adenosyl-L-methionine:tRNA (cytosine-C5)-methyltransferase, encoded by (SJ00645) or (SJ20083) or (SJ02816) or (SJ02815) or (SJ02815 and SJ02816).
- S-adenosyl-L-methionine + a guanosine34 in tRNA => a 2'-O-methylguanosine34 in tRNA + S-adenosyl-L-homocysteine + H+ in the cytosol. S-adenosyl-L-methionine:tRNA (cytidine32/guanosine34-2'-O)-methyltransferase, encoded by SJ01024.
- S-adenosyl-L-methionine + a guanine10 in tRNA => an N2-methylguanine10 in tRNA + S-adenosyl-L-homocysteine + H+ in the cytosol. N(2),N(2)-dimethylguanosine tRNA methyltransferase, encoded by (SJ17339) or (SJ07716) or (SJ07830) or (SJ11329) or (SJ15492).
- S-adenosyl-L-methionine + a guanine26 in tRNA => an N2-methylguanine26 in tRNA + S-adenosyl-L-homocysteine + H+ in the cytosol. S-adenosyl-L-methionine:tRNA (guanine26-N2)-dimethyltransferase, encoded by (SJ09381) or (SJ16127) or (SJ14807) or (SJ16126) or (SJ04129) or (SJ09381 and SJ14807).
- S-adenosyl-L-methionine + an N2-methylguanine26 in tRNA => an N2dimethylguanine26 in tRNA + H+ + S-adenosyl-L-homocysteine in the cytosol. S-adenosyl-L-methionine:tRNA (guanine26-N2)-dimethyltransferase, encoded by (SJ09381) or (SJ16127) or (SJ14807) or (SJ16126) or (SJ04129) or (SJ09381 and SJ14807).
- S-adenosyl-L-methionine + a carboxymethyluridine34 in tRNA => a 5-(2-methoxy-2-oxoethyl)uridine34 in tRNA + S-adenosyl-L-homocysteine in the cytosol. ABH8, encoded by (SJ16612) or (SJ13907) or (SJ02625) or (SJ16612 and SJ02625).
- S-adenosyl-L-methionine + an adenine58 in tRNA => S-adenosyl-L-homocysteine + an N1-methyladenine58 in tRNA + H+ in the cytosol. Gcd10p-Gcd14p, encoded by (SJ20780) or (SJ08810) or (SJ14370).
- S-adenosyl-L-methionine + a cytidine4 in tRNAPro => S-adenosyl-L-homocysteine + H+ + a 2'-O-methylcytidine4 in tRNAPro in the cytosol. S-adenosyl-L-methionine:tRNAPro/His/Gly(GCC) (cytidine/adenosine4-2'-O)-methyltransferase, encoded by SJ07716.
- S-adenosyl-L-methionine + a cytidine4 in tRNAGly => S-adenosyl-L-homocysteine + a 2'-O-methylcytidine4 in tRNAGly (GCC) + H+ in the cytosol. S-adenosyl-L-methionine:tRNAPro/His/Gly(GCC) (cytidine/adenosine4-2'-O)-methyltransferase, encoded by SJ07716.
- S-adenosyl-L-methionine + an adenosine4 in tRNAHis => H+ + S-adenosyl-L-homocysteine + a 2'-O-methyladenosine4 in tRNAHis in the cytosol. S-adenosyl-L-methionine:tRNAPro/His/Gly(GCC) (cytidine/adenosine4-2'-O)-methyltransferase, encoded by SJ07716.
- S-adenosyl-L-methionine + guanine37 in tRNAPhe => an N1-methylguanine37 in tRNAPhe + S-adenosyl-L-homocysteine + H+ in the cytosol. RXN-14517, encoded by SJ00719.

Subsystem: tRNA methylation (yeast)